Pathway: Small cell lung cancer - Prionailurus viverrinus (fishing cat)
KEGG pathway pviv05222
Organism: Prionailurus viverrinus (fishing cat) (Eukaryotes > Animals > Mammals > Carnivora)
Projected from a reference pathway through KEGG orthologs, so not all of it need apply to this organism.
Class: Human Diseases > Cancer: specific types

Lung cancer is a leading cause of cancer death among men and women in industrialized countries. Small cell lung carcinoma (SCLC) is a highly aggressive neoplasm, which accounts for approximately 25% of all lung cancer cases. Molecular mechanisms altered in SCLC include induced expression of oncogene, MYC, and loss of tumorsuppressor genes, such as p53, PTEN, RB, and FHIT. The overexpression of MYC proteins in SCLC is largely a result of gene amplification. Such overexpression leads to more rapid proliferation and loss of terminal differentiation. Mutation or deletion of p53 or PTEN can lead to more rapid proliferation and reduced apoptosis. The retinoblastoma gene RB1 encodes a nuclear phosphoprotein that helps to regulate cell-cycle progression. The fragile histidine triad gene FHIT encodes the enzyme diadenosine triphosphate hydrolase, which is thought to have an indirect role in proapoptosis and cell-cycle control.

Interactions and regulation (reference wiring, genes placed by orthology):
  Retinoate/9-cis-Retinoic acid has lost its interaction with the complex of RXRA/RXRB/RXRG + RARB.
  BCL2 inhibits BAX.
  TP53 has lost its interaction with CDKN1A, GADD45B/GADD45G/GADD45A, BAX, BAK1, DDB2 and POLK.
  125150988 [CYC] group (125150988 [CYC], 125161133 [CYC], 125169849 [CYC], 125170217 [CYC], 125171605 [CYC], 125175154 [CYC]) has lost its interaction with CASP9.
  CASP9 has lost its interaction with CASP3.
  APAF1 has lost its interaction with CASP9.
  E2F1/E2F2/E2F3 dissociates from RB1.
  The complex of MAX + MYC induces expression of the complex of CDK4/CDK6 + CCND1 and CKS2/CKS1B.
  The complex of MAX + MYC inhibits ZBTB17.
  ZBTB17 induces expression of CDKN2B.
  CDKN2B inhibits the complex of CDK4/CDK6 + CCND1.
  The complex of CDK4/CDK6 + CCND1 phosphorylates RB1.
  CKS2/CKS1B activates SKP2.
  SKP2 inhibits CDKN1B.
  CDKN1B inhibits the complex of CCNE1/CCNE2 + CDK2.
  The complex of CCNE1/CCNE2 + CDK2 phosphorylates RB1.
  LAMC1 group (LAMC1, LAMB1, LAMA1, LAMA2, FN1, COL4A5, COL4A6, COL4A2, COL4A1, COL4A4, COL4A3, LAMA3, LAMA5, LAMA4, LAMB2, LAMB3, LAMB4, LAMC2, LAMC3) activates the complex of ITGB1 + ITGA2B group (ITGA2B, ITGA2, ITGA3, ITGA6, ITGAV).
  The complex of ITGB1 + ITGA2B group activates PTK2.
  PTK2 activates PIK3CD group (PIK3CD, PIK3CB, PIK3CA, PIK3R2, PIK3R1, PIK3R3).
  PIK3CD group is linked to AKT2/AKT3/AKT1 via Phosphatidylinositol-3,4,5-trisphosphate.
  AKT2/AKT3/AKT1 activates CHUK/IKBKB/IKBKG by phosphorylation.
  CHUK/IKBKB/IKBKG phosphorylates NFKBIA.
  NFKBIA dissociates from NFKB1/RELA.
  NFKB1/RELA induces expression of CCND1, BIRC2 group (BIRC2, XIAP, BIRC7, 125176505 [BIRC2_3]), BCL2L1, TRAF1 group (TRAF1, TRAF2, TRAF3, TRAF6, TRAF4, TRAF5), PTGS2 and NOS2.
  PTEN has lost its interaction with Phosphatidylinositol-3,4,5-trisphosphate.

Genes:
  PIK3CD (125172980): phosphatidylinositol 4,5-bisphosphate 3-kinase catalytic subunit delta isoform isoform X1 [K00922; EC 2.7.1.153]
  PIK3CB (125174838): phosphatidylinositol 4,5-bisphosphate 3-kinase catalytic subunit beta isoform [K00922; EC 2.7.1.153]
  PIK3CA (125175184): phosphatidylinositol 4,5-bisphosphate 3-kinase catalytic subunit alpha isoform [K00922; EC 2.7.1.153]
  PTEN (125147837): phosphatidylinositol 3,4,5-trisphosphate 3-phosphatase and dual-specificity protein phosphatase PTEN isoform X1 [K01110; EC 3.1.3.16, 3.1.3.48, 3.1.3.67]
  FHIT (125161257): bis(5'-adenosyl)-triphosphatase isoform X1 [K01522; EC 3.6.1.29]
  APAF1 (125170378): apoptotic protease-activating factor 1 isoform X1 [K02084]
  CDK4 (125170174): cyclin-dependent kinase 4 isoform X1 [K02089; EC 2.7.11.22]
  CDK6 (125161240): cyclin-dependent kinase 6 [K02091; EC 2.7.11.22]
  BAX (125152529): apoptosis regulator BAX [K02159]
  BCL2 (125149087): apoptosis regulator Bcl-2 isoform X1 [K02161]
  CASP3 (125163566): caspase-3 isoform X1 [K02187; EC 3.4.22.56]
  CDK2 (125170849): cyclin-dependent kinase 2 isoform X1 [K02206; EC 2.7.11.22]
  CKS2 (125150252): cyclin-dependent kinases regulatory subunit 2 [K02219]
  CKS1B (125155103): cyclin-dependent kinases regulatory subunit 1 [K02219]
  NFKB1 (125163593): nuclear factor NF-kappa-B p105 subunit isoform X1 [K02580]
  PIK3R2 (125150373): phosphatidylinositol 3-kinase regulatory subunit beta [K02649]
  PIK3R1 (125161995): phosphatidylinositol 3-kinase regulatory subunit alpha isoform X1 [K02649]
  PIK3R3 (125172124): phosphatidylinositol 3-kinase regulatory subunit gamma isoform X1 [K02649]
  TRAF1 (125150641): TNF receptor-associated factor 1 isoform X1 [K03172]
  TRAF2 (125150056): TNF receptor-associated factor 2 isoform X1 [K03173; EC 2.3.2.27]
  TRAF3 (125167483): TNF receptor-associated factor 3 isoform X1 [K03174]
  TRAF6 (125177111): TNF receptor-associated factor 6 [K03175; EC 2.3.2.27]
  POLK (125157236): DNA polymerase kappa [K03511; EC 2.7.7.7]
  SKP2 (125157110): S-phase kinase-associated protein 2 isoform X1 [K03875]
  MYC (125156689): myc proto-oncogene protein [K04377]
  CASP9 (125172087): caspase-9 isoform X1 [K04399; EC 3.4.22.62]
  GADD45B (125148154): growth arrest and DNA damage-inducible protein GADD45 beta [K04402]
  GADD45G (125150419): growth arrest and DNA damage-inducible protein GADD45 gamma [K04402]
  GADD45A (125173744): growth arrest and DNA damage-inducible protein GADD45 alpha [K04402]
  TP53 (125151405): cellular tumor antigen p53 [K04451]
  MAX (125168176): protein max isoform X1 [K04453]
  AKT2 (125152911): RAC-beta serine/threonine-protein kinase isoform X1 [K04456; EC 2.7.11.1]
  AKT3 (125155304): RAC-gamma serine/threonine-protein kinase isoform X1 [K04456; EC 2.7.11.1]
  AKT1 (125167750): RAC-alpha serine/threonine-protein kinase [K04456; EC 2.7.11.1]
  CHUK (125147812): inhibitor of nuclear factor kappa-B kinase subunit alpha isoform X1 [K04467; EC 2.7.11.10]
  CCND1 (125176918): G1/S-specific cyclin-D1 [K04503]
  BCL2L1 (125162001): bcl-2-like protein 1 [K04570]
  CDKN2B (125150881): cyclin-dependent kinase 4 inhibitor B [K04685]
  XIAP (125157223): E3 ubiquitin-protein ligase XIAP [K04725; EC 2.3.2.27]
  NFKBIA (125168989): NF-kappa-B inhibitor alpha [K04734]
  RELA (125176511): transcription factor p65 [K04735]
  LAMC1 (125155356): laminin subunit gamma-1 [K05635]
  LAMB1 (125151448): laminin subunit beta-1 [K05636]
  LAMA1 (125148766): laminin subunit alpha-1 isoform X1 [K05637]
  LAMA2 (125165961): laminin subunit alpha-2 isoform X1 [K05637]
  FN1 (125172662): fibronectin isoform X1 [K05717]
  ITGB1 (125170118): integrin beta-1 [K05719]
  PTK2 (125156382): focal adhesion kinase 1 isoform X1 [K05725; EC 2.7.10.2]
  COL4A5 (125157295): collagen alpha-5(IV) chain isoform X1 [K06237]
  COL4A6 (125157548): collagen alpha-6(IV) chain isoform X1 [K06237]
  COL4A2 (125162119): collagen alpha-2(IV) chain [K06237]
  COL4A1 (125162130): collagen alpha-1(IV) chain [K06237]
  COL4A4 (125173315): collagen alpha-4(IV) chain isoform X1 [K06237]
  COL4A3 (125173316): collagen alpha-3(IV) chain isoform X1 [K06237]
  LAMA3 (125148702): laminin subunit alpha-3 isoform X1 [K06240]
  LAMA5 (125161630): laminin subunit alpha-5 isoform X1 [K06240]
  LAMA4 (125166189): laminin subunit alpha-4 isoform X1 [K06241]
  LAMB2 (125148915): laminin subunit beta-2 isoform X1 [K06243]
  LAMB3 (125155428): laminin subunit beta-3 [K06244]
  LAMB4 (125151455): laminin subunit beta-4 [K06245]
  LAMC2 (125155688): laminin subunit gamma-2 [K06246]
  LAMC3 (125150287): laminin subunit gamma-3 [K06247]
  ITGA2B (125158705): integrin alpha-IIb isoform X1 [K06476]
  ITGA2 (125172671): integrin alpha-2 isoform X1 [K06481]
  ITGA3 (125158524): integrin alpha-3 [K06482]
  ITGA6 (125171916): integrin alpha-6 isoform X1 [K06485]
  ITGAV (125172290): integrin alpha-V isoform X1 [K06487]
  RB1 (125163349): retinoblastoma-associated protein isoform X1 [K06618]
  E2F3 (125166006): transcription factor E2F3 isoform X1 [K06620]
  CDKN1B (125170074): cyclin-dependent kinase inhibitor 1B [K06624]
  CDKN1A (125166021): cyclin-dependent kinase inhibitor 1 [K06625]
  CCNE1 (125153464): G1/S-specific cyclin-E1 [K06626]
  CCNE2 (125156155): G1/S-specific cyclin-E2 [K06626]
  IKBKB (125163712): inhibitor of nuclear factor kappa-B kinase subunit beta isoform X1 [K07209; EC 2.7.11.10]
  IKBKG (125159286): NF-kappa-B essential modulator isoform X1 [K07210]
  RXRA (125149938): retinoic acid receptor RXR-alpha isoform X1 [K08524]
  RXRB (125165811): retinoic acid receptor RXR-beta isoform X1 [K08525]
  RXRG (125155818): retinoic acid receptor RXR-gamma isoform X1 [K08526]
  RARB (125174719): retinoic acid receptor beta isoform X1 [K08528]
  125150988: cytochrome c-like [K08738]
  125161133: cytochrome c [K08738]
  125169849: cytochrome c-like [K08738]
  125170217: cytochrome c-like isoform X1 [K08738]
  125171605: cytochrome c, testis-specific-like [K08738]
  125175154: cytochrome c-like [K08738]
  E2F2 (125173475): transcription factor E2F2 isoform X1 [K09389]
  TRAF4 (125151850): TNF receptor-associated factor 4 isoform X1 [K09848]
  TRAF5 (125155205): TNF receptor-associated factor 5 [K09849]
  DDB2 (125176371): DNA damage-binding protein 2 isoform X1 [K10140]
  ZBTB17 (125172936): zinc finger and BTB domain-containing protein 17 isoform X1 [K10500]
  PTGS2 (125155837): prostaglandin G/H synthase 2 [K11987; EC 1.14.99.1]
  NOS2 (125151438): nitric oxide synthase, inducible isoform X1 [K13241; EC 1.14.13.39]
  BAK1 (125166045): bcl-2 homologous antagonist/killer [K14021]
  125176505: baculoviral IAP repeat-containing protein 2/3 [K16060]
  BIRC2 (125177055): baculoviral IAP repeat-containing protein 2 [K16060]
  BIRC7 (125162071): baculoviral IAP repeat-containing protein 7 [K16061]
  E2F1 (125162284): transcription factor E2F1 isoform X1 [K17454]
